Citrate cycle (TCA cycle) - Bubalus kerabau (carabao)
KEGG pathway bke00020
Organism: Bubalus kerabau (carabao) (Eukaryotes > Animals > Mammals > Artiodactyla)
Projected from a reference pathway through KEGG orthologs, so not all of it need apply to this organism.
Only part of this genome's gene assignments is listed here.
Class: Metabolism > Carbohydrate metabolism

[Citrate cycle (TCA cycle, Krebs cycle) (module M00009, complete in this genome)]
1. Acetyl-CoA + Oxaloacetate <=> Citrate. Citrate + CoA <=> Acetyl-CoA + H2O + Oxaloacetate (R00351, EC 2.3.3.1). Catalysed by citrate synthase: CS (129649909).
2. Citrate <=> Isocitrate. Citrate <=> cis-Aconitate + H2O (R01325, EC 4.2.1.3). Catalysed by aconitate hydratase: ACO2 (129641631), ACO1 (129649864). Then: Isocitrate <=> cis-Aconitate + H2O (R01900, EC 4.2.1.3). Catalysed by aconitate hydratase: ACO2, ACO1. Alternatively: Citrate <=> Isocitrate (R01324, EC 4.2.1.3). Catalysed by aconitate hydratase: ACO2, ACO1.
3. Isocitrate => 2-Oxoglutarate. Isocitrate + NADP+ <=> Oxalosuccinate + NADPH + H+ (R01899, EC 1.1.1.42). Catalysed by isocitrate dehydrogenase: IDH2 (129634436), IDH1 (129646707). Then: Oxalosuccinate <=> 2-Oxoglutarate + CO2 (R00268, EC 1.1.1.42). Catalysed by isocitrate dehydrogenase: IDH2, IDH1. Alternatively: Isocitrate + NADP+ <=> 2-Oxoglutarate + CO2 + NADPH + H+ (R00267, EC 1.1.1.42). Catalysed by isocitrate dehydrogenase: IDH2, IDH1. Alternatively: Isocitrate + NAD+ <=> 2-Oxoglutarate + CO2 + NADH + H+ (R00709, EC 1.1.1.41). Catalysed by isocitrate dehydrogenase (NAD+): IDH3B (129625699), IDH3A (129633709), IDH3G (129638682).
4. 2-Oxoglutarate + Enzyme N6-(lipoyl)lysine => [Dihydrolipoyllysine-residue succinyltransferase] S-succinyldihydrolipoyllysine. 2-Oxoglutarate + Thiamin diphosphate <=> 3-Carboxy-1-hydroxypropyl-ThPP + CO2 (R00621, EC 1.2.4.2). Catalysed by 2-oxoglutarate dehydrogenase E1 component: OGDHL (129641874), OGDH (129659388). Then: 3-Carboxy-1-hydroxypropyl-ThPP + Enzyme N6-(lipoyl)lysine <=> [Dihydrolipoyllysine-residue succinyltransferase] S-succinyldihydrolipoyllysine + Thiamin diphosphate (R03316, EC 1.2.4.2). Catalysed by 2-oxoglutarate dehydrogenase E1 component: OGDHL, OGDH. Alternatively: 2-Oxoglutarate + Enzyme N6-(lipoyl)lysine <=> [Dihydrolipoyllysine-residue succinyltransferase] S-succinyldihydrolipoyllysine + CO2 (R01700, EC 1.2.4.2). Catalysed by 2-oxoglutarate dehydrogenase E1 component: OGDHL, OGDH.
5. [Dihydrolipoyllysine-residue succinyltransferase] S-succinyldihydrolipoyllysine <=> Succinyl-CoA + Enzyme N6-(dihydrolipoyl)lysine. Succinyl-CoA + Enzyme N6-(dihydrolipoyl)lysine <=> CoA + [Dihydrolipoyllysine-residue succinyltransferase] S-succinyldihydrolipoyllysine (R02570, EC 2.3.1.61). Catalysed by 2-oxoglutarate dehydrogenase E2 component (dihydrolipoamide succinyltransferase): DLST (129621803).
6. Enzyme N6-(dihydrolipoyl)lysine <=> Enzyme N6-(lipoyl)lysine. Enzyme N6-(dihydrolipoyl)lysine + NAD+ <=> Enzyme N6-(lipoyl)lysine + NADH + H+ (R07618, EC 1.8.1.4). Catalysed by dihydrolipoyl dehydrogenase: DLD (129659148).
7. Succinyl-CoA <=> Succinate. GTP + Succinate + CoA <=> GDP + Orthophosphate + Succinyl-CoA (R00432, EC 6.2.1.4). Catalysed by succinyl-CoA synthetase alpha subunit: SUCLG1 (129623201); succinyl-CoA synthetase beta subunit: SUCLA2 (129624344), SUCLG2 (129634960). Alternatively: ITP + Succinate + CoA <=> IDP + Orthophosphate + Succinyl-CoA (R00727, EC 6.2.1.4). Catalysed by succinyl-CoA synthetase alpha subunit: SUCLG1; succinyl-CoA synthetase beta subunit: SUCLA2, SUCLG2.
8. Succinate <=> Fumarate. Quinone + Succinate <=> Hydroquinone + Fumarate (R02164, EC 1.3.5.1). Catalysed by succinate dehydrogenase (ubiquinone) flavoprotein subunit: SDHA (129633301); succinate dehydrogenase (ubiquinone) iron-sulfur subunit: SDHB (129647137); succinate dehydrogenase (ubiquinone) cytochrome b560 subunit: SDHC (129656620); succinate dehydrogenase (ubiquinone) membrane anchor subunit: SDHD (129628536).
9. Fumarate <=> (S)-Malate. (S)-Malate <=> Fumarate + H2O (R01082, EC 4.2.1.2). Catalysed by fumarate hydratase, class II: FH (129652981).
10. (S)-Malate <=> Oxaloacetate. (S)-Malate + NAD+ <=> Oxaloacetate + NADH + H+ (R00342, EC 1.1.1.37). Catalysed by malate dehydrogenase: MDH1 (129623226); malate dehydrogenase: MDH2 (129637305).

[Pyruvate oxidation, pyruvate => acetyl-CoA (module M00307, complete in this genome)]
1. Pyruvate + Thiamin diphosphate => 2-(alpha-Hydroxyethyl)thiamine diphosphate. Pyruvate + Thiamin diphosphate <=> 2-(alpha-Hydroxyethyl)thiamine diphosphate + CO2 (R00014, EC 1.2.4.1). Catalysed by pyruvate dehydrogenase E1 component subunit alpha: PDHA1 (129639942), PDHA2 (129657487); pyruvate dehydrogenase E1 component subunit beta: PDHB (129634979).
2. 2-(alpha-Hydroxyethyl)thiamine diphosphate + Enzyme N6-(lipoyl)lysine <=> [Dihydrolipoyllysine-residue acetyltransferase] S-acetyldihydrolipoyllysine + Thiamin diphosphate (R03270, EC 1.2.4.1). Catalysed by pyruvate dehydrogenase E1 component subunit alpha: PDHA1, PDHA2; pyruvate dehydrogenase E1 component subunit beta: PDHB.
3. [Dihydrolipoyllysine-residue acetyltransferase] S-acetyldihydrolipoyllysine <=> Acetyl-CoA + Enzyme N6-(dihydrolipoyl)lysine. Acetyl-CoA + Enzyme N6-(dihydrolipoyl)lysine <=> CoA + [Dihydrolipoyllysine-residue acetyltransferase] S-acetyldihydrolipoyllysine (R02569, EC 2.3.1.12). Catalysed by pyruvate dehydrogenase E2 component (dihydrolipoyllysine-residue acetyltransferase): DLAT (129628533).
  Alternative to steps 1-3: Pyruvate => Acetyl-CoA. Pyruvate + CoA + NAD+ <=> Acetyl-CoA + CO2 + NADH + H+ (R00209, EC 1.2.1.104). Catalysed by pyruvate dehydrogenase E1 component subunit alpha: PDHA1, PDHA2; pyruvate dehydrogenase E1 component subunit beta: PDHB; dihydrolipoyl dehydrogenase: DLD; pyruvate dehydrogenase E2 component (dihydrolipoyllysine-residue acetyltransferase): DLAT.
4. Enzyme N6-(dihydrolipoyl)lysine <=> Enzyme N6-(lipoyl)lysine. Reaction R07618 (DLD), as in step 6 of module M00009.

[Further reactions]
  Acetyl-CoA + Oxaloacetate <=> Citrate. ATP + Citrate + CoA <=> ADP + Orthophosphate + Acetyl-CoA + Oxaloacetate (R00352, EC 2.3.3.8). Catalysed by ATP citrate (pro-S)-lyase: ACLY (129648985).
  Oxaloacetate => Phosphoenolpyruvate. GTP + Oxaloacetate <=> GDP + Phosphoenolpyruvate + CO2 (R00431, EC 4.1.1.32). Catalysed by phosphoenolpyruvate carboxykinase (GTP): PCK2 (129621046), PCK1 (129625024).
  Oxaloacetate => Phosphoenolpyruvate. ITP + Oxaloacetate <=> IDP + Phosphoenolpyruvate + CO2 (R00726, EC 4.1.1.32). Catalysed by phosphoenolpyruvate carboxykinase (GTP): PCK2, PCK1.
  Pyruvate => Oxaloacetate. ATP + Pyruvate + HCO3- <=> ADP + Orthophosphate + Oxaloacetate (R00344, EC 6.4.1.1). Catalysed by pyruvate carboxylase: PC (129652274).

[Modules complete in this genome]
  Citrate cycle, first carbon oxidation, oxaloacetate => 2-oxoglutarate (M00010)
  Citrate cycle, second carbon oxidation, 2-oxoglutarate => oxaloacetate (M00011)
  Gluconeogenesis, oxaloacetate => fructose-6P (M00003)
  Citrate cycle (TCA cycle, Krebs cycle) (M00009)
  Pyruvate oxidation, pyruvate => acetyl-CoA (M00307)
